Lipoic acid metabolism - Cynoglossus semilaevis (tongue sole)
KEGG pathway csem00785
Organism: Cynoglossus semilaevis (tongue sole) (Eukaryotes > Animals > Fishes > other Teleostei)
Projected from a reference pathway through KEGG orthologs, so not all of it need apply to this organism.
Class: Metabolism > Metabolism of cofactors and vitamins

## Pyruvate oxidation, pyruvate => acetyl-CoA (module M00307, complete in this genome)
Step 1: Pyruvate + Thiamin diphosphate => 2-(alpha-Hydroxyethyl)thiamine diphosphate. Pyruvate + Thiamin diphosphate <=> 2-(alpha-Hydroxyethyl)thiamine diphosphate + CO2 (R00014, EC 1.2.4.1). Catalysed by pyruvate dehydrogenase E1 component subunit alpha: pdha1b (103377168), pdha1a (103395466); pyruvate dehydrogenase E1 component subunit beta: pdhb (103386672).
Step 2: 2-(alpha-Hydroxyethyl)thiamine diphosphate + Enzyme N6-(lipoyl)lysine <=> [Dihydrolipoyllysine-residue acetyltransferase] S-acetyldihydrolipoyllysine + Thiamin diphosphate (R03270, EC 1.2.4.1). Catalysed by pyruvate dehydrogenase E1 component subunit alpha: pdha1b, pdha1a; pyruvate dehydrogenase E1 component subunit beta: pdhb.
Step 3: [Dihydrolipoyllysine-residue acetyltransferase] S-acetyldihydrolipoyllysine => Acetyl-CoA + Enzyme N6-(dihydrolipoyl)lysine. Acetyl-CoA + Enzyme N6-(dihydrolipoyl)lysine <=> CoA + [Dihydrolipoyllysine-residue acetyltransferase] S-acetyldihydrolipoyllysine (R02569, EC 2.3.1.12). Catalysed by pyruvate dehydrogenase E2 component (dihydrolipoyllysine-residue acetyltransferase): dlat (103395683).
Alternative to steps 1-3: Pyruvate => Acetyl-CoA. Pyruvate + CoA + NAD+ <=> Acetyl-CoA + CO2 + NADH + H+ (R00209, EC 1.2.1.104). Catalysed by pyruvate dehydrogenase E1 component subunit alpha: pdha1b, pdha1a; pyruvate dehydrogenase E1 component subunit beta: pdhb; dihydrolipoyl dehydrogenase: dld (103379900); pyruvate dehydrogenase E2 component (dihydrolipoyllysine-residue acetyltransferase): dlat.
Step 4: Enzyme N6-(dihydrolipoyl)lysine <=> Enzyme N6-(lipoyl)lysine. Enzyme N6-(dihydrolipoyl)lysine + NAD+ <=> Enzyme N6-(lipoyl)lysine + NADH + H+ (R07618, EC 1.8.1.4). Catalysed by dihydrolipoyl dehydrogenase: dld.

## Glycine cleavage system (module M00621, complete in this genome)
Step 1: Glycine + Lipoylprotein <=> [Protein]-S8-aminomethyldihydrolipoyllysine + CO2 (R03425, EC 1.4.4.2). Catalysed by glycine cleavage system P protein (glycine dehydrogenase): gldc (103397551), 103397595.
Step 2: [Protein]-S8-aminomethyldihydrolipoyllysine + Tetrahydrofolate <=> Dihydrolipoylprotein + 5,10-Methylenetetrahydrofolate + Ammonia (R04125, EC 2.1.2.10). Catalysed by glycine cleavage system T protein (aminomethyltransferase): amt (103384987).
Step 3: Dihydrolipoylprotein <=> Lipoylprotein. Dihydrolipoylprotein + NAD+ <=> Lipoylprotein + NADH + H+ (R03815, EC 1.8.1.4). Catalysed by dihydrolipoyl dehydrogenase: dld.
Step 4: From the substrate of step 2: Glycine + Tetrahydrofolate => Ammonia + 5,10-Methylenetetrahydrofolate. Glycine + Tetrahydrofolate + NAD+ <=> 5,10-Methylenetetrahydrofolate + Ammonia + CO2 + NADH + H+ (R01221, EC 1.4.1.27). Catalysed by glycine cleavage system P protein (glycine dehydrogenase): gldc, 103397595; dihydrolipoyl dehydrogenase: dld; glycine cleavage system T protein (aminomethyltransferase): amt; glycine cleavage system H protein: 103380081, gcshb (103398420).

## Lipoic acid biosynthesis, animals and bacteria, octanoyl-ACP => dihydrolipoyl-H => dihydrolipoyl-E2 (module M00883, complete in this genome)
Step 1: Octanoyl-[acp] => [Glycine cleavage system H]-N6-octanoyl-L-lysine. Octanoyl-[acp] + Glycine cleavage system H <=> [Glycine cleavage system H]-N6-octanoyl-L-lysine + Acyl-carrier protein (R12428, EC 2.3.1.181). Catalysed by lipoyl(octanoyl) transferase 2: lipt2 (103382614).
Step 2: [Glycine cleavage system H]-N6-octanoyl-L-lysine => Dihydrolipoylprotein. [Glycine cleavage system H]-N6-octanoyl-L-lysine + [Fe-S] cluster scaffold protein carrying a [4Fe-4S]2+ cluster + 2 S-Adenosyl-L-methionine + 2 Reduced [2Fe-2S] ferredoxin + 8 H+ <=> Dihydrolipoylprotein + [Fe-S] cluster scaffold protein + 2 Hydrogen sulfide + 4 Fe2+ + 2 L-Methionine + 2 5'-Deoxyadenosine + 2 Oxidized [2Fe-2S] ferredoxin (R12424, EC 2.8.1.8). Catalysed by lipoyl synthase: lias (103383676).
Step 3: Dihydrolipoylprotein => Enzyme N6-(dihydrolipoyl)lysine. Dihydrolipoylprotein + Lipoyl-carrier protein E2 <=> Glycine cleavage system H + Enzyme N6-(dihydrolipoyl)lysine (R12432, EC 2.3.1.204). Catalysed by lipoyltransferase 1: lipt1 (103389785).

## Lipoic acid biosynthesis, plants and bacteria, octanoyl-ACP => dihydrolipoyl-E2/H (module M00881, partly present)
Step 1: Octanoyl-[acp] => [Lipoyl-carrier protein E2]-N6-octanoyl-L-lysine. Octanoyl-[acp] + Lipoyl-carrier protein E2 <=> [Lipoyl-carrier protein E2]-N6-octanoyl-L-lysine + Acyl-carrier protein (R12427, EC 2.3.1.181). Catalysed by lipoyltransferase 1: lipt1.
Step 2: [Lipoyl-carrier protein E2]-N6-octanoyl-L-lysine => Enzyme N6-(dihydrolipoyl)lysine. [Lipoyl-carrier protein E2]-N6-octanoyl-L-lysine + [Fe-S] cluster scaffold protein carrying a [4Fe-4S]2+ cluster + 2 S-Adenosyl-L-methionine + 2 Reduced [2Fe-2S] ferredoxin + 8 H+ <=> Enzyme N6-(dihydrolipoyl)lysine + [Fe-S] cluster scaffold protein + 2 Hydrogen sulfide + 4 Fe2+ + 2 L-Methionine + 2 5'-Deoxyadenosine + 2 Oxidized [2Fe-2S] ferredoxin (R12423, EC 2.8.1.8). Catalysed by lipoyl synthase: lias.
Step 3: From the substrate of step 1: Octanoyl-[acp] => [Glycine cleavage system H]-N6-octanoyl-L-lysine. Reaction R12428 (lipt2), as in step 1 of module M00883.
Step 4: [Glycine cleavage system H]-N6-octanoyl-L-lysine => Dihydrolipoylprotein. Reaction R12424 (lias), as in step 2 of module M00883.

## Further reactions
Links Enzyme N6-(dihydrolipoyl)lysine + 2-Methylpropanoyl-CoA and [Dihydrolipoyllysine-residue (2-methylpropanoyl)transferase] S-(2-methylpropanoyl)dihydrolipoyllysine. 2-Methylpropanoyl-CoA + Enzyme N6-(dihydrolipoyl)lysine <=> CoA + [Dihydrolipoyllysine-residue (2-methylpropanoyl)transferase] S-(2-methylpropanoyl)dihydrolipoyllysine (R02662, EC 2.3.1.168). Catalysed by 2-oxoisovalerate dehydrogenase E2 component (dihydrolipoyl transacylase): dbt (103398630).
Links Enzyme N6-(dihydrolipoyl)lysine + (S)-2-Methylbutanoyl-CoA and [Dihydrolipoyllysine-residue (2-methylpropanoyl)transferase] S-(2-methylbutanoyl)dihydrolipoyllysine. (S)-2-Methylbutanoyl-CoA + Enzyme N6-(dihydrolipoyl)lysine <=> CoA + [Dihydrolipoyllysine-residue (2-methylpropanoyl)transferase] S-(2-methylbutanoyl)dihydrolipoyllysine (R03174, EC 2.3.1.168). Catalysed by 2-oxoisovalerate dehydrogenase E2 component (dihydrolipoyl transacylase): dbt.
Links Enzyme N6-(dihydrolipoyl)lysine + 3-Methylbutanoyl-CoA and [Dihydrolipoyllysine-residue (2-methylpropanoyl)transferase] S-(3-methylbutanoyl)dihydrolipoyllysine. 3-Methylbutanoyl-CoA + Enzyme N6-(dihydrolipoyl)lysine <=> CoA + [Dihydrolipoyllysine-residue (2-methylpropanoyl)transferase] S-(3-methylbutanoyl)dihydrolipoyllysine (R04097, EC 2.3.1.168). Catalysed by 2-oxoisovalerate dehydrogenase E2 component (dihydrolipoyl transacylase): dbt.
2-Oxoglutarate + Thiamin diphosphate => 3-Carboxy-1-hydroxypropyl-ThPP. 2-Oxoglutarate + Thiamin diphosphate <=> 3-Carboxy-1-hydroxypropyl-ThPP + CO2 (R00621, EC 1.2.4.2). Catalysed by 2-oxoglutarate dehydrogenase E1 component: ogdhl (103387225).
3-Carboxy-1-hydroxypropyl-ThPP + Enzyme N6-(lipoyl)lysine <=> [Dihydrolipoyllysine-residue succinyltransferase] S-succinyldihydrolipoyllysine + Thiamin diphosphate (R03316, EC 1.2.4.2). Catalysed by 2-oxoglutarate dehydrogenase E1 component: ogdhl.
Links Thiamin diphosphate + 3-Methyl-2-oxobutanoic acid and 2-Methyl-1-hydroxypropyl-ThPP. 3-Methyl-2-oxobutanoic acid + Thiamin diphosphate <=> 2-Methyl-1-hydroxypropyl-ThPP + CO2 (R07599, EC 1.2.4.4). Catalysed by 2-oxoisovalerate dehydrogenase E1 component subunit alpha: bckdha (103377990); 2-oxoisovalerate dehydrogenase E1 component subunit beta: bckdhb (103388676).
Links 2-Methyl-1-hydroxypropyl-ThPP + Enzyme N6-(lipoyl)lysine and Thiamin diphosphate + [Dihydrolipoyllysine-residue (2-methylpropanoyl)transferase] S-(2-methylpropanoyl)dihydrolipoyllysine. 2-Methyl-1-hydroxypropyl-ThPP + Enzyme N6-(lipoyl)lysine <=> [Dihydrolipoyllysine-residue (2-methylpropanoyl)transferase] S-(2-methylpropanoyl)dihydrolipoyllysine + Thiamin diphosphate (R07600, EC 1.2.4.4). Catalysed by 2-oxoisovalerate dehydrogenase E1 component subunit alpha: bckdha; 2-oxoisovalerate dehydrogenase E1 component subunit beta: bckdhb.
Links Thiamin diphosphate + 4-Methyl-2-oxopentanoate and 3-Methyl-1-hydroxybutyl-ThPP. 4-Methyl-2-oxopentanoate + Thiamin diphosphate <=> 3-Methyl-1-hydroxybutyl-ThPP + CO2 (R07601, EC 1.2.4.4). Catalysed by 2-oxoisovalerate dehydrogenase E1 component subunit alpha: bckdha; 2-oxoisovalerate dehydrogenase E1 component subunit beta: bckdhb.
Links 3-Methyl-1-hydroxybutyl-ThPP + Enzyme N6-(lipoyl)lysine and Thiamin diphosphate + [Dihydrolipoyllysine-residue (2-methylpropanoyl)transferase] S-(3-methylbutanoyl)dihydrolipoyllysine. 3-Methyl-1-hydroxybutyl-ThPP + Enzyme N6-(lipoyl)lysine <=> [Dihydrolipoyllysine-residue (2-methylpropanoyl)transferase] S-(3-methylbutanoyl)dihydrolipoyllysine + Thiamin diphosphate (R07602, EC 1.2.4.4). Catalysed by 2-oxoisovalerate dehydrogenase E1 component subunit alpha: bckdha; 2-oxoisovalerate dehydrogenase E1 component subunit beta: bckdhb.
Links Thiamin diphosphate + (S)-3-Methyl-2-oxopentanoic acid and 2-Methyl-1-hydroxybutyl-ThPP. (S)-3-Methyl-2-oxopentanoic acid + Thiamin diphosphate <=> 2-Methyl-1-hydroxybutyl-ThPP + CO2 (R07603, EC 1.2.4.4). Catalysed by 2-oxoisovalerate dehydrogenase E1 component subunit alpha: bckdha; 2-oxoisovalerate dehydrogenase E1 component subunit beta: bckdhb.
Links 2-Methyl-1-hydroxybutyl-ThPP + Enzyme N6-(lipoyl)lysine and Thiamin diphosphate + [Dihydrolipoyllysine-residue (2-methylpropanoyl)transferase] S-(2-methylbutanoyl)dihydrolipoyllysine. 2-Methyl-1-hydroxybutyl-ThPP + Enzyme N6-(lipoyl)lysine <=> [Dihydrolipoyllysine-residue (2-methylpropanoyl)transferase] S-(2-methylbutanoyl)dihydrolipoyllysine + Thiamin diphosphate (R07604, EC 1.2.4.4). Catalysed by 2-oxoisovalerate dehydrogenase E1 component subunit alpha: bckdha; 2-oxoisovalerate dehydrogenase E1 component subunit beta: bckdhb.
Thiamin diphosphate + 2-Oxoadipate => 4-Carboxy-1-hydroxybutyryl-ThPP. 2-Oxoadipate + Thiamin diphosphate <=> 4-Carboxy-1-hydroxybutyryl-ThPP + CO2 (R13166, EC 1.2.4.-). Catalysed by 2-oxoadipate dehydrogenase E1 component: dhtkd1 (103380546).
4-Carboxy-1-hydroxybutyryl-ThPP + Enzyme N6-(lipoyl)lysine <=> [Dihydrolipoyllysine-residue succinyltransferase] S-glutaryldihydrolipoyllysine + Thiamin diphosphate (R13167, EC 1.2.4.-). Catalysed by 2-oxoadipate dehydrogenase E1 component: dhtkd1.
[Dihydrolipoyllysine-residue succinyltransferase] S-glutaryldihydrolipoyllysine => Enzyme N6-(dihydrolipoyl)lysine + Glutaryl-CoA. Glutaryl-CoA + Enzyme N6-(dihydrolipoyl)lysine <=> CoA + [Dihydrolipoyllysine-residue succinyltransferase] S-glutaryldihydrolipoyllysine (R02571, EC 2.3.1.61). Catalysed by 2-oxoglutarate dehydrogenase E2 component (dihydrolipoamide succinyltransferase): dlst (103376735), 103380808.
[Dihydrolipoyllysine-residue succinyltransferase] S-succinyldihydrolipoyllysine => Succinyl-CoA + Enzyme N6-(dihydrolipoyl)lysine. Succinyl-CoA + Enzyme N6-(dihydrolipoyl)lysine <=> CoA + [Dihydrolipoyllysine-residue succinyltransferase] S-succinyldihydrolipoyllysine (R02570, EC 2.3.1.61). Catalysed by 2-oxoglutarate dehydrogenase E2 component (dihydrolipoamide succinyltransferase): dlst, 103380808.
Lipoyl-AMP => Enzyme N6-(lipoyl)lysine. Lipoyl-AMP + Lipoyl-carrier protein E2 <=> Enzyme N6-(lipoyl)lysine + AMP (R12450). Catalysed by lipoyltransferase 1: lipt1.

## Modules complete in this genome
Glycine cleavage system (M00621)
Pyruvate oxidation, pyruvate => acetyl-CoA (M00307)
Lipoic acid biosynthesis, eukaryotes, octanoyl-ACP => dihydrolipoyl-H (M00882)
Lipoic acid biosynthesis, animals and bacteria, octanoyl-ACP => dihydrolipoyl-H => dihydrolipoyl-E2 (M00883)
